One subsystem of EMBL GEMs Cupriavidus pauculus KF709, a genome-scale metabolic model of Cupriavidus pauculus KF709: 6 reactions and 4 genes.
The model file names no subsystems; reactions are grouped by the subsystem or pathway that their identifiers have in BiGG, VMH, KEGG or MetaCyc, so a group may be only a fragment of its pathway.

1. Acyl Carrier Protein Synthase, EC 3.6.1.-
   CoA + H2O => 2 H+ + Pantetheine 4'-phosphate + Adenosine 3',5'-bisphosphate  (cytosol)
   Genes: K8O84_RS12825 [WP_061958785_1]

2. Hydroxymethylpyrimidine kinase (CTP)
   4-Amino-5-hydroxymethyl-2-methylpyrimidine + CTP => 4-Amino-2-methyl-5-phosphomethylpyrimidine + CDP + H+  (cytosol)
   Genes: thiD [WP_061956232_1]

3. Hydroxymethylpyrimidine kinase (UTP)
   4-Amino-5-hydroxymethyl-2-methylpyrimidine + UTP => 4-Amino-2-methyl-5-phosphomethylpyrimidine + H+ + UDP  (cytosol)
   Genes: thiD [WP_061956232_1]

4. Hydroxymethylpyrimidine kinase (GTP)
   4-Amino-5-hydroxymethyl-2-methylpyrimidine + GTP => 4-Amino-2-methyl-5-phosphomethylpyrimidine + GDP + H+  (cytosol)
   Genes: thiD [WP_061956232_1]

5. 2C-methyl-D-erythritol 2,4 cyclodiphosphate dehydratase
   2-C-methyl-D-erythritol 2,4-cyclodiphosphate + H+ + Ferredoxin (reduced form 4:2) => 1-hydroxy-2-methyl-2-(E)-butenyl 4-diphosphate + H2O + Ferredoxin (oxidized form 4:2)  (cytosol)
   Genes: ispG [WP_061959147_1]

6. Phosphopantothenate-cysteine ligase, EC 6.3.2.5
   D-4'-Phosphopantothenate + CTP + L-Cysteine => N-((R)-4-Phosphopantothenoyl)-L-cysteine + CDP + H+ + Phosphate  (cytosol)
   Genes: WP_061952879.1

Subsystem: Vitamins and Cofactor Biosynthesis